Tetrahydrofolate interconversion in Phyllobacterium bourgognense

Class: One-carbon metabolism. Proteins placed by automatic annotation (unreviewed entries).

Member: glycine hydroxymethyltransferase (EC 2.1.2.1); D-alanine 2-hydroxymethyltransferase (EC 2.1.2.7). Genes: glyA (C7476_103207, A0A368YYT9)
  (6R)-5,10-methylene-5,6,7,8-tetrahydrofolate + glycine + H2O = (6S)-5,6,7,8-tetrahydrofolate + L-serine [RHEA:15481]
  (6R)-5,10-methylene-5,6,7,8-tetrahydrofolate + D-alanine + H2O = 2-methylserine + (6S)-5,6,7,8-tetrahydrofolate [RHEA:10064]
Member: methylenetetrahydrofolate reductase (NADH) (EC 1.5.1.54); methylenetetrahydrofolate reductase [NAD(P)H] (EC 1.5.1.20). Genes: C7476_1027 (A0A368Z0T2), C7476_102181 (A0A368Z1A3)
  (6S)-5-methyl-5,6,7,8-tetrahydrofolate + NAD(+) = (6R)-5,10-methylene-5,6,7,8-tetrahydrofolate + NADH + H(+) [RHEA:19821]
Member: formate--tetrahydrofolate ligase (EC 6.3.4.3). Genes: fhs (C7476_106197, A0A368YSI5)
  (6S)-5,6,7,8-tetrahydrofolate + formate + ATP = (6R)-10-formyltetrahydrofolate + ADP + phosphate [RHEA:20221]
Member: methylenetetrahydrofolate dehydrogenase (NADP(+)) (EC 1.5.1.5); methenyltetrahydrofolate cyclohydrolase (EC 3.5.4.9). Genes: folD (C7476_101451, A0A368Z5F8)
  (6R)-5,10-methylene-5,6,7,8-tetrahydrofolate + NADP(+) = (6R)-5,10-methenyltetrahydrofolate + NADPH [RHEA:22812]
  (6R)-5,10-methenyltetrahydrofolate + H2O = (6R)-10-formyltetrahydrofolate + H(+) [RHEA:23700]
